# LOC105177758 targets

Organism: Sesamum indicum
Source: PlantRegMap
Method: promoter motif matches that lie in conserved elements or pass the FunTFBS conservation filter

Targets with a functional binding site (FunTFBS) (92):
LOC105155649, LOC105155732, LOC105156532, LOC105156621, LOC105156726, LOC105156755, LOC105157665, LOC105157723, LOC105157798, LOC105158179, LOC105158385, LOC105158575, LOC105158648, LOC105158818, LOC105159152, LOC105159209, LOC105160173, LOC105160303, LOC105160367, LOC105161175, LOC105161452, LOC105161528, LOC105161581, LOC105161607, LOC105161850,
LOC105161904, LOC105162112, LOC105162137, LOC105162663, LOC105162955, LOC105163031, LOC105163047, LOC105163326, LOC105163674, LOC105164598, LOC105165262, LOC105165514, LOC105165797, LOC105166011, LOC105166085, LOC105166194, LOC105166761, LOC105166924, LOC105167793, LOC105168043, LOC105168129, LOC105168624, LOC105169168, LOC105169237, LOC105169438,
LOC105169753, LOC105170151, LOC105170529, LOC105170770, LOC105171014, LOC105171439, LOC105171514, LOC105171682, LOC105171861, LOC105171917, LOC105172013, LOC105172662, LOC105173270, LOC105173887, LOC105173951, LOC105174110, LOC105174823, LOC105175324, LOC105175399, LOC105175564, LOC105175770, LOC105175967, LOC105176685, LOC105177176, LOC105177332,
LOC105177576, LOC105177600, LOC105177693, LOC105177845, LOC105178163, LOC105178226, LOC105178232, LOC105178378, LOC105178787, LOC105178865, LOC105178867, LOC105178925, LOC105179271, LOC105179355, LOC105179717, LOC105179855, TRNAR-CCU

Targets with a motif in a conserved element (360):
psbK, LOC105155867, LOC105174334, LOC105161541, LOC105167949, LOC105179991, LOC105158542, LOC105172410, LOC105167656, LOC105173290, LOC105171878, LOC105163082, LOC105179976, LOC105159479, LOC105175042, LOC105159382, LOC105173707, tRNA-His, LOC105173990, LOC105179682, LOC105166513, LOC105177283, LOC105159980, LOC105177718, LOC105166092,
LOC105176540, LOC105170956, LOC105166107, LOC105179091, LOC105162371, LOC105158356, LOC105155848, LOC105157334, LOC105167605, TRNAN-GUU, LOC105180265, LOC105176409, LOC105164608, LOC105163264, LOC105177868, LOC105166091, LOC105165005, LOC105179727, LOC105158416, petN, LOC105176205, LOC105167954, LOC105168740, LOC105167010, LOC105170415,
LOC105172357, LOC105166566, LOC105179336, LOC105162387, LOC105169585, LOC105165512, LOC105161016, LOC105165913, LOC105156836, TRNAM-CAU, LOC105160791, LOC105167472, LOC105161484, LOC105164456, tRNA-Gly, LOC105165979, LOC105161542, LOC105178638, TRNAA-CGC, ndhK, LOC105157705, TRNAE-UUC, LOC105170027, LOC105174525, LOC105177329,
ndhH, LOC105155973, ndhF, LOC105163450, LOC105160902, LOC105178388, LOC105160387, LOC105165952, LOC105160326, LOC105176059, TRNAP-AGG, LOC105156510, LOC105161518, LOC105172980, LOC105162057, LOC105174502, LOC105161357, LOC105161408, LOC105177246, LOC105171494, LOC105170805, LOC105168330, LOC105170363, LOC105171353, LOC105167628,
LOC105160618, LOC105162419, LOC105170053, LOC105168895, LOC105175256, TRNAY-GUA, LOC105163038, LOC105172174, LOC105167588, LOC105176095, LOC105163511, LOC105174138, LOC105157209, LOC105167299, LOC105179985, LOC105168510, LOC105172405, LOC105156531, LOC105160011, LOC105168262, LOC105178010, LOC105178471, TRNAC-GCA, LOC105173103, LOC105159374,
LOC105172167, atpF, LOC105179239, LOC105172258, LOC105161197, ndhB, LOC105174485, LOC105159650, LOC105170311, LOC105167752, rps18, LOC105169471, LOC105167238, LOC105161014, LOC105161475, TRNAD-GUC, LOC105171311, LOC105162288, LOC105178452, LOC105157467, LOC105167285, LOC105168802, LOC105164060, LOC105161106, LOC105164597,
LOC105161077, LOC105161902, LOC105156780, LOC105155775, LOC105158310, LOC105177281, LOC105158882, LOC105168454, LOC105159145, LOC105160056, LOC105170606, LOC105167217, LOC105160501, LOC105170804, petG, LOC105169589, LOC105174729, LOC105168288, LOC105157528, LOC105162510, LOC105179651, LOC105164678, LOC105158141, LOC105166106, LOC105179501,
LOC105178904, LOC105159113, LOC105167348, LOC105175187, LOC105172002, LOC105160116, LOC105163419, LOC105173419, LOC105156034, LOC105169280, LOC105173398, LOC105155881, LOC105176545, LOC105173819, LOC105178519, LOC105173796, TRNAW-CCA, LOC105175439, LOC105159122, LOC105167416, LOC105175720, LOC105158596, LOC105176542, LOC105179847, LOC105167002,
LOC105174503, LOC105160893, LOC105176882, LOC105171410, LOC105171570, LOC105178641, LOC105166855, LOC105167850, LOC105171518, LOC105170439, LOC105178160, TRNAQ-UUG, LOC105169490, TRNAF-GAA, LOC105160878, LOC105177715, LOC105170201, LOC105168850, LOC105171549, LOC105157906, LOC105166542, LOC105177766, LOC105169465, LOC105160117, LOC105156823,
LOC105163412, LOC105162489, LOC105179831, LOC105170306, LOC105177465, LOC105171939, LOC105175681, LOC105156376, LOC105157505, LOC105165749, LOC105176992, LOC105179977, petL, LOC105167765, LOC105160415, LOC105163606, LOC105160500, LOC105171463, LOC105161421, LOC105168592, LOC105158092, psbI, TRNAK-CUU, LOC105159955, LOC105157676,
LOC105174305, LOC105167043, LOC105157946, LOC105157291, LOC105158659, LOC105167550, LOC105173549, LOC105179398, LOC105167241, LOC105172631, LOC105176587, LOC105157570, LOC105160378, LOC105170716, LOC105157845, LOC105163384, LOC105168979, rpl32, LOC105165899, LOC105175800, LOC105156882, LOC105170556, LOC105162523, rps12, LOC105159900,
LOC105166012, LOC105162076, LOC105178810, LOC105174894, LOC105171210, LOC105165733, LOC105176000, LOC105171811, tRNA-Ile, LOC105168365, LOC105178864, LOC105161496, LOC105156831, LOC105174937, LOC105155837, LOC105176318, LOC105167450, LOC105179148, TRNAP-CGG, LOC105158779, LOC105174651, LOC105155823, LOC105174372, LOC105155392, LOC105178261,
LOC105159222, LOC105170471, LOC105159585, LOC105179589, LOC105172276, LOC105176749, LOC105168438, LOC105157821, LOC105170688, LOC105174898, LOC105162693, LOC105173892, LOC105157043, LOC105162291, LOC105169296, LOC105161444, LOC105175119, LOC105176883, LOC105158723, LOC105158011, LOC105160669, TRNAA-AGC, LOC105171980, LOC105160575, LOC105166147,
LOC105163775, LOC105175411, LOC105168480, psbE, LOC105158396, LOC105162715, LOC105166088, LOC105168278, LOC105162917, LOC105156781, LOC105161888, LOC105172287, LOC105157331, LOC105177723, tRNA-Gln, rps15, TRNAP-UGG, LOC105170384, LOC105158337, LOC105160533, LOC105178432, LOC105173663, LOC105161043, LOC105173198, LOC105157848,
LOC105173268, TRNAT-AGU, LOC105169067, rpl33, LOC105160008, LOC105167639, LOC105166381, LOC105170081, LOC105161574, LOC105162122

Product: dof zinc finger protein DOF3.4
